XMP biosynthesis via salvage pathway in Bradyrhizobium commune

Class: Purine metabolism. Proteins placed by automatic annotation (unreviewed entries).

Sub-pathway: XMP from xanthine
Step 1 of 1: xanthine phosphoribosyltransferase (EC 2.4.2.22); hypoxanthine phosphoribosyltransferase (EC 2.4.2.8). Genes: gpt (IC761_13580, A0A7S9H2U9)
  XMP + diphosphate = xanthine + 5-phospho-alpha-D-ribose 1-diphosphate [RHEA:10800]
  IMP + diphosphate = hypoxanthine + 5-phospho-alpha-D-ribose 1-diphosphate [RHEA:17973]
  GMP + diphosphate = guanine + 5-phospho-alpha-D-ribose 1-diphosphate [RHEA:25424]
